A KEGG organism pathway
Organism: Polyergus mexicanus (Eukaryotes > Animals > Insects > Hymenoptera)
The steps and any description are KEGG's general ones. This genome's genes are matched to them by orthology.

[Reaction sequence 1 (genes listed for only part of it)]
(1) L-Tyrosine <=> 3-(4-Hydroxyphenyl)pyruvate. L-Tyrosine + 2-Oxoglutarate <=> 3-(4-Hydroxyphenyl)pyruvate + L-Glutamate (R00734, EC 2.6.1.1, 2.6.1.5). Catalysed by tyrosine aminotransferase: Tat (138936256); aspartate aminotransferase, cytoplasmic: Got1 (138935206); aspartate aminotransferase, mitochondrial: Got2 (138941165).
(2) 3-(4-Hydroxyphenyl)pyruvate => Homogentisate. Reaction R02521. No gene is listed for this step.
(3) Homogentisate => 4-Maleylacetoacetate. Homogentisate + Oxygen <=> 4-Maleylacetoacetate (R02519, EC 1.13.11.5). Catalysed by homogentisate 1,2-dioxygenase: Hgo (138944683).
(4) 4-Maleylacetoacetate <=> 4-Fumarylacetoacetate (R03181, EC 5.2.1.2). Catalysed by maleylacetoacetate isomerase: 138941374.
(5) 4-Fumarylacetoacetate => Acetoacetate + Fumarate. Acetoacetate + Fumarate <=> 4-Fumarylacetoacetate + H2O (R01364, EC 3.7.1.2). Catalysed by fumarylacetoacetase: Faa (138932288).

[Reaction sequence 2 (genes listed for only part of it)]
(1) L-Tyrosine => 3,4-Dihydroxy-L-phenylalanine. Tetrahydrobiopterin + L-Tyrosine + Oxygen <=> 3,4-Dihydroxy-L-phenylalanine + Dihydrobiopterin + H2O (R01815, EC 1.14.16.2). Catalysed by tyrosine 3-monooxygenase: Ple (138943259).
(2) 3,4-Dihydroxy-L-phenylalanine => Dopamine. 3,4-Dihydroxy-L-phenylalanine <=> Dopamine + CO2 (R02080, EC 4.1.1.28). Catalysed by aromatic-L-amino-acid/L-tryptophan decarboxylase: Ddc (138936258), 138936635.
(3) Dopamine => L-Noradrenaline. Dopamine + 2 Ascorbate + Oxygen <=> L-Noradrenaline + 2 Monodehydroascorbate + H2O (R02535, EC 1.14.17.1). Catalysed by dopamine beta-monooxygenase: Tbh (138938558).
(4) L-Noradrenaline => L-Adrenaline. Reaction R02533. No gene is listed for this step.

[Further reactions]
- L-Tyrosine => Tyramine. L-Tyrosine <=> Tyramine + CO2 (R00736, EC 4.1.1.28). Catalysed by aromatic-L-amino-acid/L-tryptophan decarboxylase: Ddc, 138936635.
- 3,4-Dihydroxyphenylethyleneglycol <=> 3,4-Dihydroxymandelaldehyde. 3,4-Dihydroxyphenylethyleneglycol + NAD+ <=> 3,4-Dihydroxymandelaldehyde + NADH + H+ (R04880, EC 1.1.1.1). Catalysed by S-(hydroxymethyl)glutathione dehydrogenase / alcohol dehydrogenase: Fdh (138936007).

[Other genes on the map]
- 138941727: aromatic-L-amino-acid decarboxylase isoform X1 [K22329; EC 4.1.1.25]
- 138941732: aromatic-L-amino-acid decarboxylase [K22329; EC 4.1.1.25]

Name of this pathway: Tyrosine metabolism - Polyergus mexicanus
KEGG pathway pmec00350
Class: Metabolism > Amino acid metabolism
